Biotin biosynthesis in Ureibacillus sinduriensis BLB-1 = JCM 15800

Class: Cofactor biosynthesis. Proteins placed by automatic annotation (unreviewed entries).

Sub-pathway: biotin from 7,8-diaminononanoate
Step 2 of 2: biotin synthase (EC 2.8.1.6). Genes: bioB (CD33_13120, A0A0A3HVE4)
  (4R,5S)-dethiobiotin + (sulfur carrier)-SH + 2 reduced [2Fe-2S]-[ferredoxin] + 2 S-adenosyl-L-methionine = (sulfur carrier)-H + biotin + 2 5'-deoxyadenosine + 2 L-methionine + 2 oxidized [2Fe-2S]-[ferredoxin] [RHEA:22060]
